One subsystem of Minicystis-rosea (paromita98/RECONSTRUCTION-OF-GENOME-SCALE-METABOLIC-MODEL), a genome-scale metabolic model of Minicystis rosea: 17 reactions and 2 genes.

- NAD + Ethanol ⇌ H+ + NADH + Acetaldehyde in the cytosol. Ethanol:NAD+ oxidoreductase (EC 1.1.1.1), encoded by NZ_CP016211_1_3667514_3666414.
- NAD + Glycerol ⇌ H+ + NADH + D-Glyceraldehyde in the cytosol. Glycerol:NAD+ oxidoreductase (EC 1.1.1.21, 1.1.1.139), encoded by NZ_CP016211_1_14617709_14618524 or NZ_CP016211_1_3667514_3666414.
- NAD + Retinol ⇌ H+ + NADH + Retinal in the cytosol. Retinol:NAD+ oxidoreductase (EC 1.1.1.1), encoded by NZ_CP016211_1_3667514_3666414.
- H+ + NADH + Propanal ⇌ NAD + Optal in the cytosol. Propane-1,3-diol:NAD+ 1-oxidoreductase (EC 1.1.1.1), encoded by NZ_CP016211_1_3667514_3666414.
- NAD + 2-phenylethanol ⇌ H+ + NADH + alpha-Tolualdehyde in the cytosol. Phenylethylalcohol:NAD+ oxidoreductase (EC 1.1.1.90), encoded by NZ_CP016211_1_3667514_3666414.
- NAD + Tyrosol ⇌ H+ + NADH + 4-Hydroxyphenylacetaldehyde in the cytosol. 4-Hydroxyphenylethanol:NAD+ oxidoreductase (EC 1.1.1.90), encoded by NZ_CP016211_1_3667514_3666414.
- NAD + 5beta-Cholestane-3alpha,7alpha,26-triol ⇌ H+ + NADH + 3alpha,7alpha-Dihydroxy-5beta-cholestan-26-al in the cytosol. rxn03282 (EC 1.1.1.1), encoded by NZ_CP016211_1_3667514_3666414.
- NAD + 3,4-Dihydroxyphenylethyleneglycol ⇌ H+ + NADH + 3,4-Dihydroxymandelaldehyde in the cytosol. 3,4-Dihydroxyphenylethyleneglycol:NAD+ oxidoreductase (EC 1.1.1.1), encoded by NZ_CP016211_1_3667514_3666414.
- NAD + Isoamyl alcohol ⇌ H+ + NADH + 3-Methylbutanal in the cytosol. 3-Methylbutanol:NAD(P) oxidoreductase (EC 1.1.1.1), encoded by NZ_CP016211_1_3667514_3666414.
- NAD + 1-Naphthalenemethanol ⇌ H+ + NADH + 1-Naphthaldehyde in the cytosol. 1-hydroxymethylnaphthalene:NAD+ oxidoreductase (EC 1.1.1.1), encoded by NZ_CP016211_1_3667514_3666414.
- NAD + (2-Naphthyl)methanol ⇌ H+ + NADH + 2-Naphthaldehyde in the cytosol. (2-naphthyl)methanol:NAD+ oxidoreductase (EC 1.1.1.1), encoded by NZ_CP016211_1_3667514_3666414.
- H+ + NADH + Chloral hydrate → H2O + NAD + Trichloroethanol in the cytosol. Trichloroethanol:NAD+ oxidoreductase (EC 1.1.1.1), encoded by NZ_CP016211_1_3667514_3666414.
- H+ + NADH + Aldophosphamide ⇌ NAD + Alcophosphamide in the cytosol. alcophosphamide:NAD+ oxidoreductase (EC 1.1.1.1), encoded by NZ_CP016211_1_3667514_3666414.
- NAD + 2-Phenyl-1,3-propanediol monocarbamate ⇌ H+ + NADH + 3-Carbamoyl-2-phenylpropionaldehyde in the cytosol. 2-phenyl-1,3-propanediol monocarbamate:NAD+ oxidoreductase (EC 1.1.1.1), encoded by NZ_CP016211_1_3667514_3666414.
- NAD + 4-Hydroxy-5-phenyltetrahydro-1,3-oxazin-2-one ⇌ H+ + NADH + 5-Phenyl-1,3-oxazinane-2,4-dione in the cytosol. 4-hydroxy-5-phenyltetrahydro-1,3-oxazin-2-one:NAD+ oxidoreductase (EC 1.1.1.1), encoded by NZ_CP016211_1_3667514_3666414.
- NAD + trans-3-Chloro-2-propene-1-ol ⇌ H+ + NADH + 3-Chloroallyl aldehyde in the cytosol. trans-3-Chloro-2-propene-1-ol:NAD+ oxidoreductase (EC 1.1.1.1), encoded by NZ_CP016211_1_3667514_3666414.
- NAD + cis-3-Chloro-2-propene-1-ol ⇌ H+ + NADH + cis-3-Chloroallyl aldehyde in the cytosol. cis-3-Chloro-2-propene-1-ol:NAD+ oxidoreductase (EC 1.1.1.1), encoded by NZ_CP016211_1_3667514_3666414.

Genes: NZ_CP016211_1_3667514_3666414, NZ_CP016211_1_14617709_14618524

Subsystem: (S)-propane-1,2-diol degradation